queuosine biosynthesis I (de novo)

Organism: Rhodobacter sphaeroides 2.4.1
Source: GCF_000012905Cyc 28.1 (computationally predicted pathway/genome database)

Steps:
1. preQ0 + 2 NADPH + 3 H+ => preQ1 + 2 NADP+ (EC 1.7.1.13; RXN0-4022)
   no enzyme is linked to this step in the database
2. a guanine34 in tRNA + preQ1 => a 7-aminomethyl-7-deazaguanosine34 in tRNA + guanine (EC 2.4.2.29; RXN0-1321)
   enzyme: tRNA-guanine transglycosylase, encoded by tgt (RSP_2804)
3. S-adenosyl-L-methionine + a 7-aminomethyl-7-deazaguanosine34 in tRNA => an epoxyqueuosine34 in tRNA + adenine + L-methionine + H+ (EC 2.4.99.17; RXN0-1342)
   enzyme: S-adenosylmethionine tRNA ribosyltransferase-isomerase, encoded by RSP_2971
4. an epoxyqueuosine34 in tRNA + a reduced two electron carrier => a queuosine34 in tRNA + an oxidized electron carrier + H2O (EC 1.17.99.6; RXN-12104)
   enzyme: epoxyqueuosine reductase, encoded by RSP_1143; evidence: computational, PMID 15189570

Genes (3): tgt, RSP_2971, RSP_1143

Identifier: PWY-6700
Pathway class: Queuosine Biosynthesis and Salvage
Evidence: computational
